# Chlorocyclohexane and chlorobenzene degradation - Engelhardtia mirabilis
KEGG pathway pbap00361
Organism: Engelhardtia mirabilis (Prokaryotes > Bacteria > Planctomycetota > Engelhardtia)
Projected from a reference pathway through KEGG orthologs, so not all of it need apply to this organism.
Only part of this genome's gene assignments is listed here.
Class: Metabolism > Xenobiotics biodegradation and metabolism

[Reactions]
  2,5-Dichloro-carboxymethylenebut-2-en-4-olide => 2,5-Dichloro-4-oxohex-2-enedioate. 2,5-Dichloro-carboxymethylenebut-2-en-4-olide + H2O <=> 2,5-Dichloro-4-oxohex-2-enedioate (R06835, EC 3.1.1.45). Catalysed by carboxymethylenebutenolidase: clcD (Pla133_06720).
  cis-2-Chloro-4-carboxymethylenebut-2-en-1,4-olide => 2-Chloromaleylacetate. cis-2-Chloro-4-carboxymethylenebut-2-en-1,4-olide + H2O <=> 2-Chloromaleylacetate (R05511, EC 3.1.1.45). Catalysed by carboxymethylenebutenolidase: clcD.
  trans-4-Carboxymethylenebut-2-en-4-olide => 2-Maleylacetate. trans-4-Carboxymethylenebut-2-en-4-olide + H2O <=> 2-Maleylacetate (R06838, EC 3.1.1.45). Catalysed by carboxymethylenebutenolidase: clcD.
  cis-4-Carboxymethylenebut-2-en-4-olide => 2-Maleylacetate. cis-4-Carboxymethylenebut-2-en-4-olide + H2O <=> 2-Maleylacetate (R03893, EC 3.1.1.45). Catalysed by carboxymethylenebutenolidase: clcD.
  Protoanemonin => cis-Acetylacrylate. Protoanemonin + H2O <=> cis-Acetylacrylate (R05510, EC 3.1.1.45). Catalysed by carboxymethylenebutenolidase: clcD.
  2,3,5-Trichlorodienelactone => 2,3,5-Trichloromaleylacetate. 2,3,5-Trichlorodienelactone + H2O <=> 2,3,5-Trichloromaleylacetate (R09136, EC 3.1.1.45). Catalysed by carboxymethylenebutenolidase: clcD.
